Glycine cleavage in Eikenella corrodens KCOM 3110

Genome GCF_003990355.1 (Betaproteobacteria); 5 of 5 orthologous groups present.

- GcvP1, Glycine cleavage system protein P (pyridoxal-binding), N-terminal domain (COG0403; EC 1.4.4.2): ELB75_RS05240 (WP_126983018.1, 950 aa)
- GcvP2, Glycine cleavage system protein P (pyridoxal-binding), C-terminal domain (COG1003; EC 1.4.4.2): ELB75_RS05240 (WP_126983018.1, 950 aa)
- GcvT, Glycine cleavage system protein T (aminomethyltransferase) (COG0404; EC 2.1.2.10): ELB75_RS11325 (WP_126983985.1, 366 aa)
- GcvH, Glycine cleavage system protein H (lipoate-binding) (COG0509): ELB75_RS11335 (WP_126983987.1, 128 aa)
- Lpd, Dihydrolipoyl dehydrogenase (COG1249; EC 1.8.1.4): ELB75_RS01040 (WP_126982312.1, 602 aa), ELB75_RS01190 (WP_126982351.1, 465 aa), ELB75_RS01735 (WP_126982481.1, 476 aa)
